UDP-alpha-D-glucuronate biosynthesis in Paracoccus aurantiacus

Class: Nucleotide-sugar biosynthesis. Proteins placed by automatic annotation (unreviewed entries).

Sub-pathway: UDP-alpha-D-glucuronate from UDP-alpha-D-glucose
Step 1 of 1: UDP-glucose 6-dehydrogenase (EC 1.1.1.22). Genes: FQV27_14840 (A0A5C6S1Y5)
  UDP-alpha-D-glucose + 2 NAD(+) + H2O = UDP-alpha-D-glucuronate + 2 NADH + 3 H(+) [RHEA:23596]
